N-acetylneuraminate degradation in Bifidobacterium moraviense

Class: Amino-sugar metabolism. Proteins placed by automatic annotation (unreviewed entries).

Sub-pathway: D-fructose 6-phosphate from N-acetylneuraminate
Step 3 of 5: N-acylglucosamine-6-phosphate 2-epimerase (EC 5.1.3.9). Genes: nanE (G1C96_1167, A0A7Y0F247)
  an N-acyl-D-glucosamine 6-phosphate = an N-acyl-D-mannosamine 6-phosphate [RHEA:23932]
Step 5 of 5: glucosamine-6-phosphate deaminase (EC 3.5.99.6). Genes: nagB (G1C96_1895, A0A7Y0F3E1), nagB (G1C96_1173, A0A7Y0HZA7)
  alpha-D-glucosamine 6-phosphate + H2O = beta-D-fructose 6-phosphate + NH4(+) [RHEA:12172]
